FAD biosynthesis in Thioalkalivibrio sulfidiphilus HL-EbGr7

Class: Cofactor biosynthesis. Proteins placed by automatic annotation (unreviewed entries).

Sub-pathway: FAD from FMN
Step 1 of 1: FAD synthase (EC 2.7.7.2); riboflavin kinase (EC 2.7.1.26). Genes: Tgr7_3215 (B8GQR0)
  FMN + ATP + H(+) = FAD + diphosphate [RHEA:17237]
  riboflavin + ATP = FMN + ADP + H(+) [RHEA:14357]
